Glycerolipid metabolism - Flavobacterium pectinovorum
KEGG pathway fpec00561
Organism: Flavobacterium pectinovorum (Prokaryotes > Bacteria > Bacteroidota > Flavobacterium)
Genes are placed on KEGG's reference pathway by orthology. The organism may not use every step.
Class: Metabolism > Lipid metabolism

## Reactions
- 1-Acyl-sn-glycerol 3-phosphate => Phosphatidate. Phosphatidate + CoA <=> 1-Acyl-sn-glycerol 3-phosphate + Acyl-CoA (R02241, EC 2.3.1.51). Catalysed by 1-acyl-sn-glycerol-3-phosphate acyltransferase: Q1W71_17070, Q1W71_17175.
- 1,2-Diacyl-sn-glycerol => Phosphatidate. ATP + 1,2-Diacyl-sn-glycerol <=> ADP + Phosphatidate (R02240, EC 2.7.1.107). Catalysed by diacylglycerol kinase (ATP): Q1W71_23455.
- Digalactosyl-diacylglycerol => 1,2-Diacyl-3-beta-D-galactosyl-sn-glycerol. Digalactosyl-diacylglycerol + H2O <=> 1,2-Diacyl-3-beta-D-galactosyl-sn-glycerol + D-Galactose (R04470, EC 3.2.1.22). Catalysed by alpha-galactosidase: Q1W71_03675, Q1W71_10835, Q1W71_07770.
- D-Glyceraldehyde <=> D-Glycerate. D-Glyceraldehyde + NAD+ + H2O <=> D-Glycerate + NADH + H+ (R01752, EC 1.2.1.3). Catalysed by aldehyde dehydrogenase (NAD+): Q1W71_09695, Q1W71_20420.
- Glycerol <=> D-Glyceraldehyde. Glycerol + NADP+ <=> D-Glyceraldehyde + NADPH + H+ (R01041, EC 1.1.1.2). Catalysed by alcohol dehydrogenase (NADP+): Q1W71_02110.
